Gut microbiome atlas model msp_1140: Glycerolipid metabolism
Organism: unclassified Gordonibacter (metagenomic species pangenome msp_1140)
10 reactions.
The model file names no subsystems; reactions are grouped by the subsystem or pathway that their identifiers have in BiGG, VMH, KEGG or MetaCyc, so a group may be only a fragment of its pathway.

- NADH + H+ + D-Glyceraldehyde → NAD + Glycerol in the cytosol. Glycerol:NAD+ oxidoreductase (EC 1.1.1.1, 1.1.1.2, 1.1.1.21, 1.1.1.72), no gene assigned.
- ATP + Glycerol → ADP + Glycerol-3-phosphate in the cytosol. ATP:glycerol 3-phosphotransferase (EC 2.7.1.30), no gene assigned.
- Glycerol-3-phosphate + Acyl-CoA → CoA + 1-Acyl-sn-glycerol 3-phosphate in the cytosol. acyl-CoA:sn-glycerol-3-phosphate 1-O-acyltransferase (EC 2.3.1.15), no gene assigned.
- 1-Acyl-sn-glycerol 3-phosphate + Acyl-CoA → CoA + 1,2-diacyl-sn-glycerol 3-phosphate in the cytosol. 1-acylglycerol-3-phosphate O-acyltransferase (EC 2.3.1.51), no gene assigned.
- NADPH + H+ + D-Glyceraldehyde → NADP + Glycerol in the cytosol. Glycerol:NADP+ oxidoreductase (EC 1.1.1.1, 1.1.1.2, 1.1.1.21, 1.1.1.72), no gene assigned.
- H2O + NAD + D-Glyceraldehyde → NADH + 2 H+ + Glycerate in the cytosol. D-Glyceraldehyde:NAD+ oxidoreductase (EC 1.2.1.3), no gene assigned.
- ATP + 1,2-Diacyl-sn-glycerol → ADP + 1,2-diacyl-sn-glycerol 3-phosphate in the cytosol. ATP:1,2-diacylglycerol 3-phosphotransferase (EC 2.7.1.107), no gene assigned.
- UDP-glucose + 1,2-Diacyl-sn-glycerol ⇌ UDP + Glcbeta1->3acyl2Gro in the cytosol. UDPglucose:1,2-diacylglycerol 3-D-glucosyltransferase (EC 2.4.1.157), no gene assigned.
- UDP-glucose + Glcbeta1->3acyl2Gro ⇌ UDP + Diglucosyl-diacylglycerol in the cytosol. Diglucosyl diacylglycerol synthase (EC 2.4.1.-), no gene assigned.
- H2O + DGDG → Galactose + MGDG in the cytosol. Digalactosyl-diacylglycerol galactohydrolase (EC 3.2.1.22), no gene assigned.